# Thiamine metabolism - Sulfurimonas paralvinellae
KEGG pathway spal00730
Organism: Sulfurimonas paralvinellae (Prokaryotes > Bacteria > Campylobacterota > Sulfurimonas)
Projected from a reference pathway through KEGG orthologs, so not all of it need apply to this organism.
Class: Metabolism > Metabolism of cofactors and vitamins

## Thiamine biosynthesis, prokaryotes, AIR (+ DXP/tyrosine) => TMP/TPP (module M00127, partly present)
1. Sulfur-carrier protein => Adenylyl-[sulfur-carrier protein]. Reaction R07459. No gene is listed for this step.
2. Adenylyl-[sulfur-carrier protein] => Thiocarboxy-[sulfur-carrier protein]. [Enzyme]-S-sulfanylcysteine + Adenylyl-[sulfur-carrier protein] + Reduced acceptor <=> AMP + Thiocarboxy-[sulfur-carrier protein] + [Enzyme]-cysteine + Acceptor (R07461, EC 2.8.1.4). Catalysed by tRNA uracil 4-sulfurtransferase: thiI (FM071_04860).
3. New starting compound: L-Tyrosine => Iminoglycine. Reaction R10246. No gene is listed for this step.
4. 1-Deoxy-D-xylulose 5-phosphate + Iminoglycine + Thiocarboxy-[sulfur-carrier protein] => 2-[(2R,5Z)-2-Carboxy-4-methylthiazol-5(2H)-ylidene]ethyl phosphate. 1-Deoxy-D-xylulose 5-phosphate + Iminoglycine + Thiocarboxy-[sulfur-carrier protein] <=> 2-[(2R,5Z)-2-Carboxy-4-methylthiazol-5(2H)-ylidene]ethyl phosphate + Sulfur-carrier protein + 2 H2O (R10247, EC 2.8.1.10). Catalysed by thiazole synthase: FM071_00735.
5. 2-[(2R,5Z)-2-Carboxy-4-methylthiazol-5(2H)-ylidene]ethyl phosphate => 2-(2-Carboxy-4-methylthiazol-5-yl)ethyl phosphate. Reaction R09977. No gene is listed for this step.
6. New starting compound: Aminoimidazole ribotide => 4-Amino-2-methyl-5-(phosphooxymethyl)pyrimidine. Aminoimidazole ribotide + S-Adenosyl-L-methionine <=> 4-Amino-2-methyl-5-(phosphooxymethyl)pyrimidine + 5'-Deoxyadenosine + L-Methionine + Formate + CO (R03472, EC 4.1.99.17). Catalysed by phosphomethylpyrimidine synthase: thiC (FM071_07165).
7. 4-Amino-2-methyl-5-(phosphooxymethyl)pyrimidine => 4-Amino-5-hydroxymethyl-2-methylpyrimidine diphosphate. Reaction R04509. No gene is listed for this step.
8. 4-Amino-5-hydroxymethyl-2-methylpyrimidine diphosphate + 2-(2-Carboxy-4-methylthiazol-5-yl)ethyl phosphate => Thiamin monophosphate. 4-Amino-5-hydroxymethyl-2-methylpyrimidine diphosphate + 2-(2-Carboxy-4-methylthiazol-5-yl)ethyl phosphate <=> Thiamin monophosphate + Diphosphate + CO2 (R10712, EC 2.5.1.3). Catalysed by thiamine-phosphate pyrophosphorylase: FM071_05485, FM071_06410.
9. Thiamin monophosphate => Thiamin diphosphate. ATP + Thiamin monophosphate <=> ADP + Thiamin diphosphate (R00617, EC 2.7.4.16). Catalysed by thiamine-monophosphate kinase: FM071_04580.

## Further reactions
4-Amino-5-hydroxymethyl-2-methylpyrimidine diphosphate + 4-Methyl-5-(2-phosphooxyethyl)thiazole => Thiamin monophosphate. 4-Amino-5-hydroxymethyl-2-methylpyrimidine diphosphate + 4-Methyl-5-(2-phosphooxyethyl)thiazole <=> Diphosphate + Thiamin monophosphate (R03223, EC 2.5.1.3). Catalysed by thiamine-phosphate pyrophosphorylase: FM071_05485, FM071_06410.
Thiamin diphosphate => Thiamin triphosphate. Thiamin diphosphate + ADP <=> Thiamin triphosphate + AMP (R11319, EC 2.7.4.3). Catalysed by adenylate kinase: FM071_04855, FM071_04865.
D-Glyceraldehyde 3-phosphate + Pyruvate => 1-Deoxy-D-xylulose 5-phosphate. Pyruvate + D-Glyceraldehyde 3-phosphate <=> 1-Deoxy-D-xylulose 5-phosphate + CO2 (R05636, EC 2.2.1.7). Catalysed by 1-deoxy-D-xylulose-5-phosphate synthase: FM071_07850.
[Enzyme]-cysteine + L-Cysteine => [Enzyme]-S-sulfanylcysteine. [Enzyme]-cysteine + L-Cysteine <=> [Enzyme]-S-sulfanylcysteine + L-Alanine (R07460, EC 2.8.1.7). Catalysed by cysteine desulfurase: nifS (FM071_09965).
